Photosynthesis > calvin cycle > ribulose-1,5-bisphosphat carboxylase/oxygenase (RuBisCo) activity > RuBisCo assembly > CPN60 assembly chaperone complex > CPN60a component
Ostreococcus lucimarinus, MapMan bin assignment (Mercator4 X4, Ensembl Plants 39)

Identifier: 1.2.1.2.1.1
Parent bin: Photosynthesis > calvin cycle > ribulose-1,5-bisphosphat carboxylase/oxygenase (RuBisCo) activity > RuBisCo assembly > CPN60 assembly chaperone complex

Genes assigned to this bin (1):
- CPN60A (chaperonin 60 alpha chain, chloroplast)
